Organism: Acinetobacter rudis CIP 110305. Proteins placed by automatic annotation (unreviewed entries).

Member: phosphatidylglycerol--prolipoprotein diacylglyceryl transferase (EC 2.5.1.145). Genes: lgt (F945_00498, S3NJV0)
  L-cysteinyl-[prolipoprotein] + a 1,2-diacyl-sn-glycero-3-phospho-(1'-sn-glycerol) = an S-1,2-diacyl-sn-glyceryl-L-cysteinyl-[prolipoprotein] + sn-glycerol 1-phosphate + H(+) [RHEA:56712]

Pathway: lipoprotein biosynthesis (diacylglyceryl transfer) (protein modification) in Acinetobacter rudis CIP 110305.
